Gut microbiome atlas model msp_1846: Galactose metabolism
Organism: unclassified Faecalibacterium (metagenomic species pangenome msp_1846)
17 reactions.
The model file names no subsystems; reactions are grouped by the subsystem or pathway that their identifiers have in BiGG, VMH, KEGG or MetaCyc, so a group may be only a fragment of its pathway.

- UDP-glucose <=> UDP-galactose in the cytosol. UDPglucose 4-epimerase (EC 5.1.3.2), no gene assigned.
- UDP-glucose + D-Galactose 1-phosphate <=> UDP-galactose + Glucose-1-phosphate in the cytosol. UDPglucose:alpha-D-galactose-1-phosphate uridylyltransferase (EC 2.7.7.12), no gene assigned.
- H2O + Galactosylglycerol => Glycerol + Galactose in the cytosol. Galactosylglycerol galactohydrolase (EC 3.2.1.22), no gene assigned.
- H2O + Galactinol => Galactose + L-Inositol in the cytosol. 1-alpha-D-Galactosyl-myo-inositol galactohydrolase (EC 3.2.1.22), no gene assigned.
- H2O + Epimelibiose => Galactose + D-Mannose in the cytosol. Epimelibiose galactohydrolase (EC 3.2.1.22), no gene assigned.
- H2O + Melibiitol => Galactose + Sorbitol in the cytosol. Melibiitol galactohydrolase (EC 3.2.1.22), no gene assigned.
- ATP + D-Tagatose 6-phosphate => ADP + D-Tagatose 1,6-biphosphate in the cytosol. ATP:D-tagatose-6-phosphate 1-phosphotransferase (EC 2.7.1.11, 2.7.1.144, 2.7.1.145, 2.7.1.56), no gene assigned.
- ITP + D-Tagatose 6-phosphate <=> IDP + D-Tagatose 1,6-biphosphate in the cytosol. ITP:D-Tagatose 6-phosphate 1-phosphotransferase (EC 2.7.1.11), no gene assigned.
- CTP + D-Tagatose 6-phosphate => CDP + D-Tagatose 1,6-biphosphate in the cytosol. CTP:D-Tagatose 6-phosphate 1-phosphotransferase (EC 2.7.1.11), no gene assigned.
- UTP + D-Tagatose 6-phosphate => UDP + D-Tagatose 1,6-biphosphate in the cytosol. UTP:D-Tagatose 6-phosphate 1-phosphotransferase (EC 2.7.1.11), no gene assigned.
- H2O + Stachyose => Galactose + Melitose in the cytosol. a-galactosidase (stachyose) (EC 3.2.1.22), no gene assigned.
- H2O + Melitose => Sucrose + Galactose in the cytosol. Raffinose galactohydrolase (EC 3.2.1.22), no gene assigned.
- H2O + Sucrose => D-Glucose + D-Fructose in the cytosol. alpha-D-Glucoside glucohydrolase (EC 3.2.1.20, 3.2.1.26, 3.2.1.48), no gene assigned.
- H2O + Melitose => D-Fructose + Melibiose in the cytosol. Raffinose fructohydrolase (EC 3.2.1.26), no gene assigned.
- H2O + Melibiose => D-Glucose + Galactose in the cytosol. alpha-D-Glucoside glucohydrolase (EC 3.2.1.20, 3.2.1.22), no gene assigned.
- H2O + Stachyose => D-Fructose + Manninotriose in the cytosol. Stachyose fructohydrolase (EC 3.2.1.26), no gene assigned.
- H2O + Manninotriose => Galactose + Melibiose in the cytosol. rxn03838 (EC 3.2.1.22), no gene assigned.